# Mmp8
Organism: Mus musculus (translated from human by orthology)
Modification: cleavage
Protein name: Neutrophil collagenase

Substrates and sites (the sources may list a subunit or partner of the modifying enzyme):
1. Fga: Leu444 [SIGNOR; PMID 10930399]